Cell cycle - Caulobacter - Bradyrhizobium septentrionale
KEGG pathway bsep04112
Organism: Bradyrhizobium septentrionale (Prokaryotes > Bacteria > Alphaproteobacteria > Bradyrhizobium)
Genes are placed on KEGG's reference pathway by orthology. The organism may not use every step.
Class: Cellular Processes > Cell growth and death

Cell cycle progression of Caulobacter crescentus is implemented by an elaborate transcriptional regulatory network. During the life cycle, Caulobacter divides asymmetrically producing two distinct cell types with specialized development programs. The sessile stalked cell immediately initiates a new round of division cycle, whereas the motile swarmer cell remains in the G1 phase for a defined interval before differentiating into the stalked cell and entering into the S phase. The division process is centered around three master regulator proteins, DnaA, GcrA, and CtrA. DnaA and GcrA together drive the synthesis of proteins needed to complete DNA replication. CtrA controls the transcription of a diverse group of genes, which are required for essential morphological, metabolic, and cell cycle events.

Interactions and regulation (reference wiring, genes placed by orthology):
* HAP48_0031835 [pleC]/HAP48_0033870 [pleC] activates HAP48_0041960 [pleD] by phosphorylation.
* HAP48_0031835 [pleC]/HAP48_0033870 [pleC] inhibits HAP48_0041965 [divK] by dephosphorylation.
* HAP48_0031835 [pleC]/HAP48_0033870 [pleC] binds HAP48_0031280 [divJ].
* HAP48_0041965 [divK] inhibits HAP48_0046745 [cckA].
* HAP48_0046745 [cckA] activates HAP48_0025825 [chpT] by phosphorylation.
* HAP48_0025825 [chpT] activates HAP48_0025875 [ctrA] by phosphorylation.
* HAP48_0025825 [chpT] inhibits HAP48_0021180 [cpdR] by phosphorylation.
* HAP48_0025875 [ctrA] induces expression of HAP48_0041965 [divK], HAP48_0002750 [ftsQ], ftsZ, ftsA, ftsW, murG, HAP48_0006695 [ccrM], HAP48_0002685 [flp] group (HAP48_0002685 [flp], HAP48_0019785 [flp], HAP48_0031390 [flp], HAP48_0033050 [flp], HAP48_0033055 [flp], HAP48_0040220 [flp]) and HAP48_0041960 [pleD].
* HAP48_0031280 [divJ] activates HAP48_0041965 [divK] and HAP48_0041960 [pleD] by phosphorylation.
* dnaA induces expression of HAP48_0035920 [dnaB].
* lon inhibits HAP48_0006695 [ccrM].
* The complex of HAP48_0015155 [clpP]/HAP48_0040840 [clpP] + clpX inhibits HAP48_0025875 [ctrA].
* The complex of HAP48_0015155 [clpP]/HAP48_0040840 [clpP] + clpX inhibits HAP48_0021180 [cpdR].

Genes:
* lon (HAP48_0003880): endopeptidase La [K01338; EC 3.4.21.53]
* lon (HAP48_0040830): endopeptidase La [K01338; EC 3.4.21.53]
* HAP48_0015155: ATP-dependent Clp protease proteolytic subunit [K01358; EC 3.4.21.92]
* HAP48_0040840: ATP-dependent Clp protease proteolytic subunit [K01358; EC 3.4.21.92]
* dnaA (HAP48_0016550): chromosomal replication initiator protein DnaA [K02313]
* HAP48_0035920: replicative DNA helicase [K02314; EC 5.6.2.3]
* HAP48_0041960: PleD family two-component system response regulator [K02488; EC 2.7.7.65]
* murG (HAP48_0002785): undecaprenyldiphospho-muramoylpentapeptide beta-N-acetylglucosaminyltransferase [K02563; EC 2.4.1.227]
* HAP48_0002685: Flp family type IVb pilin [K02651]
* HAP48_0019785: Flp family type IVb pilin [K02651]
* HAP48_0031390: Flp family type IVb pilin [K02651]
* HAP48_0033050: hypothetical protein [K02651]
* HAP48_0033055: hypothetical protein [K02651]
* HAP48_0040220: Flp family type IVb pilin [K02651]
* ftsZ (HAP48_0002740): cell division protein FtsZ [K03531]
* clpX (HAP48_0040835): ATP-dependent Clp protease ATP-binding subunit ClpX [K03544]
* ftsW (HAP48_0002790): putative lipid II flippase FtsW [K03588; EC 2.4.99.28]
* HAP48_0002750: FtsQ-type POTRA domain-containing protein [K03589]
* ftsA (HAP48_0002745): cell division protein FtsA [K03590]
* HAP48_0031835: ATP-binding protein [K07716; EC 2.7.13.3]
* HAP48_0033870: ATP-binding protein [K07716; EC 2.7.13.3]
* HAP48_0031280: ATP-binding protein [K11357; EC 2.7.13.3]
* HAP48_0041965: response regulator [K11443]
* rseP (HAP48_0040420): RIP metalloprotease RseP [K11749; EC 3.4.24.-]
* HAP48_0006695: site-specific DNA-methyltransferase [K13581; EC 2.1.1.72]
* HAP48_0025875: response regulator transcription factor [K13584]
* HAP48_0046745: PAS domain-containing protein [K13587; EC 2.7.13.3]
* HAP48_0025825: histidine phosphotransferase [K13588]
* HAP48_0021180: response regulator [K13589]
